A KEGG organism pathway
Organism: Erwinia tracheiphila (Prokaryotes > Bacteria > Enterobacteria > Erwinia)
Genes are placed on KEGG's reference pathway by orthology. The organism may not use every step.
Only part of this genome's gene assignments is listed here.

Genes:
* ppiA (LU633_02685): peptidylprolyl isomerase A [K03767; EC 5.2.1.8]

Name of this pathway: Viral life cycle - HIV-1 - Erwinia tracheiphila
KEGG pathway etp03250
Class: Genetic Information Processing > Information processing in viruses
